Nitrate reduction (assimilation) in Streptacidiphilus pinicola

Class: Nitrogen metabolism. Proteins placed by automatic annotation (unreviewed entries).

Member: assimilatory sulfite reductase (ferredoxin) (EC 1.8.7.1). Genes: DN069_21675 (A0A2X0K2M9)
  hydrogen sulfide + 6 oxidized [2Fe-2S]-[ferredoxin] + 3 H2O = sulfite + 6 reduced [2Fe-2S]-[ferredoxin] + 7 H(+) [RHEA:23132]
